Organism: Merops nubicus. Proteins placed by automatic annotation (unreviewed entries).

Sub-pathway: D-glyceraldehyde 3-phosphate and glycerone phosphate from D-glucose
Step 1 of 4: hexokinase (EC 2.7.1.1); glucokinase (EC 2.7.1.2). Genes: N331_03588 (A0A091QY45), N331_03812 (A0A091REM0)
  D-glucose + ATP = D-glucose 6-phosphate + ADP + H(+) [RHEA:17825]
  a D-hexose + ATP = a D-hexose 6-phosphate + ADP + H(+) [RHEA:22740]
Step 1 of 4: hexokinase (EC 2.7.1.1); glucokinase (EC 2.7.1.2). Genes: N331_06869 (A0A091RPL2)
  D-glucose + ATP = D-glucose 6-phosphate + ADP + H(+) [RHEA:17825]
  a D-hexose + ATP = a D-hexose 6-phosphate + ADP + H(+) [RHEA:22740]
  D-fructose + ATP = D-fructose 6-phosphate + ADP + H(+) [RHEA:16125]
Step 3 of 4: 6-phosphofructokinase (EC 2.7.1.11). Genes: N331_09473 (A0A091QTB8), N331_02634 (A0A091RPB3)
  beta-D-fructose 6-phosphate + ATP = beta-D-fructose 1,6-bisphosphate + ADP + H(+) [RHEA:16109]
Step 4 of 4: fructose-bisphosphate aldolase (EC 4.1.2.13). Genes: N331_06409 (A0A091QMJ6)
  beta-D-fructose 1,6-bisphosphate = D-glyceraldehyde 3-phosphate + dihydroxyacetone phosphate [RHEA:14729]

Sub-pathway: pyruvate from D-glyceraldehyde 3-phosphate
Step 1 of 5: glyceraldehyde-3-phosphate dehydrogenase (phosphorylating) (EC 1.2.1.12); glyceraldehyde-3-phosphate dehydrogenase (NAD(P)(+)) (phosphorylating) (EC 1.2.1.59). Genes: N331_12032 (A0A091RNL4)
  D-glyceraldehyde 3-phosphate + phosphate + NAD(+) = (2R)-3-phospho-glyceroyl phosphate + NADH + H(+) [RHEA:10300]
  S-nitroso-L-cysteinyl-[GAPDH] + L-cysteinyl-[protein] = L-cysteinyl-[GAPDH] + S-nitroso-L-cysteinyl-[protein] [RHEA:66684]
Step 2 of 5: phosphoglycerate kinase (EC 2.7.2.3). Genes: N331_06755 (A0A091QWC7)
  (2R)-3-phosphoglycerate + ATP = (2R)-3-phospho-glyceroyl phosphate + ADP [RHEA:14801]
Step 4 of 5: phosphopyruvate hydratase (EC 4.2.1.11). Genes: N331_07154 (A0A091RVH5)
  (2R)-2-phosphoglycerate = phosphoenolpyruvate + H2O [RHEA:10164]

Not placed at a step:
Other members. Genes: N331_09041 (A0A091QPX6)

Pathway: glycolysis (carbohydrate degradation) in Merops nubicus.
